MapMan bin: Cell cycle organisation > cytokinesis > endoplasmic reticulum (ER) reorganisation > ER-associated protein (Reticulon)
Species: Pisum sativum
Database: MapMan bin assignment (PLAZA 5.0)
Identifier: 13.4.5.1
Parent bin: Cell cycle organisation > cytokinesis > endoplasmic reticulum (ER) reorganisation

Genes assigned to this bin (14):
Psat1g035160 Psat1g072960 Psat1g217240 Psat2g018320 Psat2g164680 Psat4g158160 Psat5g146480 Psat5g189200 Psat6g195280 Psat6g219160 Psat6g224560 Psat7g028880 Psat7g196560 Psat7g246960
